Fatty acid activation in Fictibacillus macauensis ZFHKF 1
Subsystem of EMBL GEMs Fictibacillus macauensis ZFHKF 1, a genome-scale metabolic model of Fictibacillus macauensis ZFHKF 1. It holds 3 reactions and 3 genes.
The model file names no subsystems; reactions are grouped by the subsystem or pathway that their identifiers have in BiGG, VMH, KEGG or MetaCyc, so a group may be only a fragment of its pathway.

1. Fatty acid  CoA ligase  hexadecanoate, EC 6.2.1.3
   ATP + CoA + Hexadecanoate (n-C16:0) => AMP + Palmitoyl-CoA (n-C16:0CoA) + Diphosphate  (cytosol)
   Genes: WP_007200918.1 or WP_007202219.1 or WP_007202431.1

2. Fatty acid  CoA ligase  hexadecenoate
   ATP + CoA + Hexadecenoate (n-C16:1) => AMP + Hexadecenoyl-CoA (n-C16:1CoA) + Diphosphate  (cytosol)
   Genes: WP_007200918.1 or WP_007202219.1 or WP_007202431.1

3. Fatty acid  CoA ligase  octadecenoate
   ATP + CoA + Octadecenoate (n-C18:1) => AMP + Octadecenoyl-CoA (n-C18:1CoA) + Diphosphate  (cytosol)
   Genes: WP_007200918.1 or WP_007202219.1 or WP_007202431.1